Organism: Zea mays ver5

Inferred computationally, by protein orthology, from the curated rice pathway; names of forms and residue numbers follow that pathway's proteins.

Steps in order:

(1) Glucosamine--fructose-6-phosphate aminotransferase (isomerizing)
Fru(6)P + L-Gln → L-Glu + GlcN6P
Takes place in: cytosol
Catalyst: Zm00001eb163520, L-glutamine:D-fructose-6-phosphate transaminase (isomerizing) activity (EC 2.6.1.16)
Where:
  Fru(6)P = beta-D-fructofuranose 6-phosphate(2-)
  L-Gln = L-glutamine zwitterion
  L-Glu = L-glutamate(1-)
  GlcN6P = alpha-D-glucosamine 6-phosphate(1-)
Next: step 2

(2) Glucosamine-phosphate N-acetyltransferase
Ac-CoA + GlcN6P → CoA-SH + AcGlcN6P
Takes place in: cytosol
Catalyst: Zm00001eb189250, glucosamine 6-phosphate N-acetyltransferase activity (EC 2.3.1.4)
Where:
  Ac-CoA = acetyl-CoA(4-)
  CoA-SH = coenzyme A(4-)
  AcGlcN6P = N-acetyl-D-glucosamine 6-phosphate(2-)
Next: step 3

(3) Phosphoacetylglucosamine mutase
AcGlcN6P → AcGlcN1P
Takes place in: cytosol
Catalyst: Zm00001eb119880, phosphoacetylglucosamine mutase activity (EC 5.4.2.3)
Where:
  AcGlcN1P = N-acetyl-alpha-D-glucosamine 1-phosphate(2-)

Participating genes (3): Zm00001eb119880, Zm00001eb163520, Zm00001eb189250

Pathway: UDP-N-acetylgalactosamine biosynthesis
Plant Reactome R-ZMY-1119386; GO: UDP-N-acetylgalactosamine biosynthetic process (GO:0019277)

Part of: Secondary metabolism